ABC transporters - Campylobacter geochelonis
KEGG pathway cgeo02010
Organism: Campylobacter geochelonis (Prokaryotes > Bacteria > Campylobacterota > Campylobacter)
Derived from the reference map by orthology, which does not show that the pathway is active here.
Class: Environmental Information Processing > Membrane transport

The ATP-binding cassette (ABC) transporters form one of the largest known protein families, and are widespread in bacteria, archaea, and eukaryotes. They couple ATP hydrolysis to active transport of a wide variety of substrates such as ions, sugars, lipids, sterols, peptides, proteins, and drugs. The structure of a prokaryotic ABC transporter usually consists of three components; typically two integral membrane proteins each having six transmembrane segments, two peripheral proteins that bind and hydrolyze ATP, and a periplasmic (or lipoprotein) substrate-binding protein. Many of the genes for the three components form operons as in fact observed in many bacterial and archaeal genomes. On the other hand, in a typical eukaryotic ABC transporter, the membrane spanning protein and the ATP-binding protein are fused, forming a multi-domain protein with the membrane-spanning domain (MSD) and the nucleotide-binding domain (NBD).

## Interactions and regulation (reference wiring, genes placed by orthology)
* Orthophosphate is linked to the complex of pstB + pstA + pstC + pstS/CGEO_1280 [pstS] (relation type not given).
* Tungstate is linked to the complex of tupC + tupB + tupA (relation type not given).
* Fe3+ is linked to the complex of CGEO_0465 [afuC] + CGEO_0466 [afuB] + CGEO_0467 [afuA] (relation type not given).
* Molybdate is linked to the complex of modC + modB + modA (relation type not given).
* Lipoprotein is linked to the complex of CGEO_0471 [lolD] + lolC (relation type not given).
* L-Arginine/L-Lysine/L-Histidine is linked to the complex of CGEO_1491 [artP]/CGEO_1492 [artP] + CGEO_1489 [artQ] + CGEO_1490 [artR] (relation type not given).
* Lipopolysaccharide is linked to the complex of lptB + lptG + lptF (relation type not given).
* Betaine/Choline/L-Proline is linked to the complex of CGEO_1965 [opuA] + CGEO_1966 [opuC] (relation type not given).
* D-Methionine is linked to the complex of metN + metI + metQ1/metQ2 (relation type not given).
* Phospholipid is linked to the complex of mlaF + mlaE + mlaC + mlaD (relation type not given).
* Zinc cation is linked to the complex of CGEO_0147 [znuC] + CGEO_0146 [znuB] + CGEO_0148 [znuA] (relation type not given).
* Cobalt ion is linked to the complex of cbiQ + cbiM + cbiO (relation type not given).
* Nickel is linked to the complex of cbiQ + cbiM + cbiO + CGEO_0721 [cbiK]/CGEO_1075 [cbiK]/CGEO_1671 [cbiK] (relation type not given).

## Genes
* tupA (CGEO_1438): tungsten ABC transporter TupABC, periplasmic tungstate-binding protein [K05772]
* tupB (CGEO_1437): tungsten ABC transporter TupABC, permease protein [K05773]
* tupC (CGEO_1436): tungsten ABC transporter TupABC, ATP-binding protein [K06857; EC 7.3.2.6]
* modA (CGEO_0871): molybdenum ABC transporter ModABC, periplasmic molybdate-binding protein [K02020]
* modB (CGEO_0869): molybdenum ABC transporter ModABC, permease protein [K02018]
* modC (CGEO_0868): molybdenum ABC transporter ModABC, ATP-binding protein [K02017; EC 7.3.2.5]
* CGEO_0467: iron(III) ABC transporter, periplasmic iron-binding protein [K02012]
* CGEO_0466: iron(III) ABC transporter, permease protein [K02011]
* CGEO_0465: iron(III) ABC transporter, ATP-binding protein [K02010; EC 7.2.2.7]
* CGEO_1966: glycine betaine/L-proline ABC transporter, permease/substrate-binding subunit, fused OpuBB/OpuBC [K05845, K05846]
* CGEO_1965: glycine betaine/L-proline ABC transporter, ATP binding subunit OpuBA [K05847; EC 7.6.2.9]
* mlaC (CGEO_1721): lipid asymmetry ABC transporter MlaABCDEF, periplasmic component MlaC [K07323]
* mlaD (CGEO_1011): lipid asymmetry ABC transporter MlaABCDEF, periplasmic component MlaD [K02067]
* mlaE (CGEO_1013): lipid asymmetry ABC transporter MlaABCDEF, permease component MlaE [K02066]
* mlaF (CGEO_1012): lipid asymmetry ABC transporter MlaABCDEF, ATPase component MlaF [K02065]
* CGEO_1280: phosphate ABC transporter, periplasmic phosphate-binding protein [K02040]
* pstS (CGEO_1284): phosphate ABC transporter, periplasmic phosphate-binding protein [K02040]
* pstC (CGEO_1283): phosphate ABC transporter, permease protein [K02037]
* pstA (CGEO_1282): phosphate ABC transporter, permease protein (DUF3333 domain) [K02038]
* pstB (CGEO_1281): phosphate ABC transporter, ATP-binding protein [K02036; EC 7.3.2.1]
* CGEO_1491: amino acid ABC transporter, periplasmic arginine/lysine/histidine-binding protein [K23059]
* CGEO_1492: amino acid ABC transporter, periplasmic arginine/lysine/histidine-binding protein [K23059]
* CGEO_1489: amino acid ABC transporter, permease protein [K17077]
* CGEO_1490: amino acid ABC transporter, ATP-binding protein [K23060; EC 7.4.2.1]
* metQ1 (CGEO_1070): DL-methionine ABC transporter MetINQ, substrate-binding protein [K02073]
* metQ2 (CGEO_1071): DL-methionine ABC transporter MetINQ, substrate-binding protein [K02073]
* metI (CGEO_1069): DL-methionine ABC transporter MetINQ, permease protein [K02072]
* metN (CGEO_1067): DL-methionine ABC transporter MetINQ, ATP-binding protein [K02071]
* CGEO_0148: metal ion ABC transporter, periplasmic metal-binding protein [K09815]
* CGEO_0146: metal ion ABC transporter, membrane protein [K09816]
* CGEO_0147: metal ion ABC transporter, ATP-binding protein [K09817; EC 7.2.2.20]
* cbiM (CGEO_0722): cobalt/nickel ECF transporter CbiMNQO, S component CbiM [K02007]
* cbiQ (CGEO_0724): cobalt/nickel ECF transporter CbiMNQO, T component CbiQ [K02008]
* cbiO (CGEO_0725): cobalt/nickel ECF transporter CbiMNQO, [K02006]
* CGEO_0721: DUF4198 domain-containing protein [K10094]
* CGEO_1075: DUF4198 domain-containing protein [K10094]
* CGEO_1671: DUF4198 domain-containing protein [K10094]
* cbiN (CGEO_0723): cobalt/nickel ECF transporter CbiMNQO, S component CbiN [K16915]
* CGEO_1076: putative membrane protein [K16915]
* lolC (CGEO_1209): lipoprotein releasing system, transmembrane protein, LolC/E family [K09808]
* CGEO_0471: ABC transporter, ATP-binding protein [K09810; EC 7.6.2.-]
* lptF (CGEO_0858): lipooligosaccharide transport system, ABC transporter permease component LptF [K07091]
* lptG (CGEO_0292): lipooligosaccharide transport system, ABC transporter permease component LptG [K11720]
* lptB (CGEO_0918): lipooligosaccharide transport system, ABC transporter ATP-binding component LptB [K06861; EC 7.5.2.5]
* ftsX (CGEO_1407): cell division protein FtsX [K09811]
* ftsE (CGEO_1408): cell division ATP-binding protein FtsE [K09812]
* msbA (CGEO_1016): lipid [K11085; EC 7.5.2.6]
* CGEO_1170: type I secretion system ABC transporter, HlyB family [K11004]
* CGEO_1185: type I secretion system ABC transporter, HlyB family [K11004]
* macB (CGEO_0877): macrolide-specific efflux protein, ATP-binding/permease protein MacB [K05685; EC 7.6.2.-]
* CGEO_1828: ABC transporter, ATP-binding/permease components [K06159]
